A KEGG organism pathway
Organism: Paramisgurnus dabryanus (large-scale loach) (Eukaryotes > Animals > Fishes > Cypriniformes)
The steps and any description are KEGG's general ones. This genome's genes are matched to them by orthology.

## Interactions and regulation (reference wiring, genes placed by orthology)
  elf2b/elf1/elf2a induces expression of casp21/casp7.
  prdx4 inhibits xiap.
  xiap inhibits casp21/casp7 and traf4a/traf4b.
  casp21/casp7 inhibits btf3l4/btf3, lmnb2/lmnb1/lmnl3, eif5/135787339 [EIF5] and parp1.
  traf4a/traf4b activates map3k5/135788946 [MAP3K5].
  map3k5/135788946 [MAP3K5] indirectly activates mapk10 group (mapk10, mapk8b, mapk9, mapk8a).
  mapk10 group activates june/jun by phosphorylation.
  june/jun induces expression of dusp10.
  dusp10 inhibits mapk10 group.
  eif2ak3 activates atf4a/atf4b.
  atf4a/atf4b inhibits and represses expression of xiap.
  135787261 [HTRA2] inhibits xiap.
  casp8 group (casp8, casp10, 135717905 [CASP8], 135760683 [CASP8]) activates casp21/casp7.
  egfra/135740335 [EGFR] activates kras/135758593 [KRAS].
  kras/135758593 [KRAS] activates braf.
  braf activates mapk1/mapk3.
  The complex of sav1 + lats2/lats1 inhibits and represses expression of xiap.
  atm activates tp63.
  atr activates tp63.
  traf6 activates the complex of tab2 + map3k7.
  map3k7 activates map2k7/135746835 [MAP2K7] by phosphorylation.
  map2k7/135746835 [MAP2K7] activates mapk10 group by phosphorylation.

## Genes
  btf3l4 (135719104): nascent polypeptide-associated complex subunit beta [K01527]
  btf3 (135748524): nascent polypeptide-associated complex subunit beta [K01527]
  135749773: apoptotic protease-activating factor 1-like isoform X1 [K02084]
  apaf1 (135774850): apoptotic protease-activating factor [K02084]
  traf6 (135778719): TNF receptor-associated factor 6 [K03175; EC 2.3.2.27]
  eif5 (135739006): translation initiation factor 5 [K03262]
  135787339: translation initiation factor 5 [K03262]
  prdx4 (135732814): (RefSeq) peroxiredoxin-4 [K03386; EC 1.11.1.24]
  135740335: epidermal growth factor receptor-like isoform X1 [K04361; EC 2.7.10.1]
  egfra (135750874): (RefSeq) epidermal growth factor receptor isoform X1 [K04361; EC 2.7.10.1]
  braf (135779167): B-Raf proto-oncogene serine/threonine-protein kinase [K04365; EC 2.7.11.1]
  mapk1 (135732664): (RefSeq) mitogen-activated protein kinase 1 isoform X1 [K04371; EC 2.7.11.24]
  mapk3 (135758960): (RefSeq) mitogen-activated protein kinase 3 [K04371; EC 2.7.11.24]
  atf4a (135720783): cyclic AMP-dependent transcription factor ATF-4 [K04374]
  atf4b (135768574): cyclic AMP-dependent transcription factor ATF-4 [K04374]
  casp21 (135721590): caspase 7 [K04397; EC 3.4.22.60]
  casp7 (135744446): caspase 7 [K04397; EC 3.4.22.60]
  casp8 (135717869): caspase-8 isoform X1 [K04398; EC 3.4.22.61]
  135717905: caspase-8-like [K04398; EC 3.4.22.61]
  135760683: caspase-3-like [K04398; EC 3.4.22.61]
  casp10 (135782710): caspase-8 [K04398; EC 3.4.22.61]
  tab2 (135739118): TAK1-binding protein 2 [K04404]
  map3k5 (135750169): mitogen-activated protein kinase kinase kinase 5 [K04426; EC 2.7.11.25]
  135788946: mitogen-activated protein kinase kinase kinase 5 [K04426; EC 2.7.11.25]
  map3k7 (135738908): mitogen-activated protein kinase kinase kinase 7 [K04427; EC 2.7.11.25]
  135746835: mitogen-activated protein kinase kinase 7 [K04431; EC 2.7.12.2]
  map2k7 (135785865): mitogen-activated protein kinase kinase 7 [K04431; EC 2.7.12.2]
  mapk10 (135721604): mitogen-activated protein kinase 8/9/10 (c-Jun N-terminal kinase) [K04440; EC 2.7.11.24]
  mapk8b (135734616): mitogen-activated protein kinase 8/9/10 (c-Jun N-terminal kinase) [K04440; EC 2.7.11.24]
  mapk9 (135776672): mitogen-activated protein kinase 8/9/10 (c-Jun N-terminal kinase) [K04440; EC 2.7.11.24]
  mapk8a (135786924): mitogen-activated protein kinase 8/9/10 (c-Jun N-terminal kinase) [K04440; EC 2.7.11.24]
  june (135732854): transcription factor AP-1 [K04448]
  jun (135739095): transcription factor AP-1 [K04448]
  xiap (135748315): E3 ubiquitin-protein ligase XIAP [K04725; EC 2.3.2.27]
  aifm1 (135732490): apoptosis-inducing factor 1 [K04727; EC 1.-.-.-]
  atm (135771572): serine-protein kinase ATM [K04728; EC 2.7.11.1]
  tspo (135746161): translocator protein [K05770]
  mfn2 (135729859): mitofusin 2 [K06030; EC 3.6.5.-]
  atr (135766688): serine/threonine-protein kinase ATR [K06640; EC 2.7.11.1]
  lmnb2 (135723551): lamin B [K07611]
  lmnb1 (135745115): lamin B [K07611]
  lmnl3 (135750282): lamin B [K07611]
  135758593: GTPase KRas [K07827]
  kras (135781601): GTPase KRas [K07827]
  rhot1a (135769890): mitochondrial Rho GTPase 1 [K07870; EC 3.6.5.-]
  135787261: HtrA serine peptidase 2 [K08669; EC 3.4.21.108]
  cycsb (135717915): cytochrome c [K08738]
  lats2 (135731024): serine/threonine-protein kinase LATS1/2 [K08791; EC 2.7.11.1]
  lats1 (135749997): serine/threonine-protein kinase LATS1/2 [K08791; EC 2.7.11.1]
  eif2ak3 (135787248): eukaryotic translation initiation factor 2-alpha kinase 3 [K08860; EC 2.7.11.1]
  elf2b (135735834): E74-like factor 1/2/4 [K09428]
  elf1 (135758582): E74-like factor 1/2/4 [K09428]
  elf2a (135759274): E74-like factor 1/2/4 [K09428]
  traf4a (135771290): TNF receptor-associated factor 4 [K09848]
  traf4b (135776602): TNF receptor-associated factor 4 [K09848]
  tp63 (135718409): tumor protein p63 [K10149]
  birc6 (135787485): baculoviral IAP repeat-containing protein 6 (apollon) [K10586; EC 2.3.2.23]
  sav1 (135786766): scaffold protein salvador [K16686]
  135729823: dynamin-1-like protein isoform X1 [K17065; EC 3.6.5.5]
  dnm1l (135781429): (RefSeq) dynamin-1-like protein isoform X1 [K17065; EC 3.6.5.5]
  dusp10 (135738439): (RefSeq) dual specificity protein phosphatase 10 [K20216; EC 3.1.3.16, 3.1.3.48]
  parp1 (135738316): poly [ADP-ribose] polymerase 1 [K24070; EC 2.4.2.30]

The pathway described above: Apoptosis - fly - Paramisgurnus dabryanus (large-scale loach)
KEGG pathway pdab04214
Class: Cellular Processes > Cell growth and death
